A KEGG organism pathway
Organism: Candidatus Electrothrix scaldis (Prokaryotes > Bacteria > Thermodesulfobacteriota > Electrothrix)
Derived from the reference map by orthology, which does not show that the pathway is active here.

[Reaction sequence 1]
1) L-Methionine => S-Adenosyl-L-methionine. Orthophosphate + Diphosphate + S-Adenosyl-L-methionine <=> ATP + L-Methionine + H2O (R00177, EC 2.5.1.6). Catalysed by S-adenosylmethionine synthetase: metK (SD837_15195).
2) S-Adenosyl-L-methionine => S-Adenosyl-L-homocysteine. S-Adenosyl-L-methionine + DNA cytosine <=> S-Adenosyl-L-homocysteine + 5-Methylcytosine in DNA (R04858, EC 2.1.1.37). Catalysed by DNA (cytosine-5)-methyltransferase 1: SD837_04115, SD837_12355.
3) S-Adenosyl-L-homocysteine => L-Homocysteine. S-Adenosyl-L-homocysteine + H2O <=> Adenosine + L-Homocysteine (R00192, EC 3.13.2.1). Catalysed by adenosylhomocysteinase: ahcY (SD837_15190).
4) L-Serine + L-Homocysteine => L-Cystathionine. L-Serine + L-Homocysteine <=> L-Cystathionine + H2O (R01290, EC 4.2.1.22). Catalysed by cystathionine beta-synthase: SD837_15250.

[Reaction sequence 2]
1) L-Serine <=> O-Acetyl-L-serine. L-Serine + Acetyl-CoA <=> O-Acetyl-L-serine + CoA (R00586, EC 2.3.1.30). Catalysed by serine O-acetyltransferase: SD837_01260.
2) O-Acetyl-L-serine + Hydrogen sulfide => L-Cysteine. O-Acetyl-L-serine + Hydrogen sulfide <=> L-Cysteine + Acetate (R00897, EC 2.5.1.47). Catalysed by cysteine synthase: cysK (SD837_05215).

[Reaction sequence 3 (genes listed for only part of it)]
1) L-Aspartate => 4-Phospho-L-aspartate. ATP + L-Aspartate <=> ADP + 4-Phospho-L-aspartate (R00480, EC 2.7.2.4). Catalysed by aspartate kinase: SD837_11705.
2) 4-Phospho-L-aspartate => L-Aspartate 4-semialdehyde. L-Aspartate 4-semialdehyde + Orthophosphate + NADP+ <=> 4-Phospho-L-aspartate + NADPH + H+ (R02291, EC 1.2.1.11). Catalysed by aspartate-semialdehyde dehydrogenase: asd (SD837_16205).
3) L-Aspartate 4-semialdehyde <=> L-Homoserine. L-Homoserine + NAD+ <=> L-Aspartate 4-semialdehyde + NADH + H+ (R01773, EC 1.1.1.3). Catalysed by homoserine dehydrogenase: SD837_06075. Alternatively: L-Homoserine + NADP+ <=> L-Aspartate 4-semialdehyde + NADPH + H+ (R01775, EC 1.1.1.3). Catalysed by homoserine dehydrogenase: SD837_06075.
4) L-Homoserine <=> O-Succinyl-L-homoserine. Reaction R01777. No gene is listed for this step.
5) O-Succinyl-L-homoserine => L-Cystathionine. O-Succinyl-L-homoserine + L-Cysteine <=> L-Cystathionine + Succinate (R03260, EC 2.5.1.48). Catalysed by cystathionine gamma-synthase: SD837_15205.
6) From the product of step 3: L-Homoserine => O-Phospho-L-homoserine. Reaction R01771. No gene is listed for this step.
7) O-Phospho-L-homoserine => L-Cystathionine. Reaction R13363. No gene is listed for this step.
8) L-Cystathionine => L-Homocysteine. L-Cystathionine + H2O <=> L-Homocysteine + Ammonia + Pyruvate (R01286, EC 4.4.1.13). Catalysed by cysteine-S-conjugate beta-lyase: SD837_10395.
9) L-Homocysteine => L-Methionine. 5-Methyltetrahydrofolate + L-Homocysteine <=> Tetrahydrofolate + L-Methionine (R00946, EC 2.1.1.13). Catalysed by methionine synthase / methylenetetrahydrofolate reductase (NADH): SD837_15260.

[Further reactions]
* S-Adenosyl-L-methionine => S-Adenosylmethioninamine. S-Adenosyl-L-methionine + H+ <=> S-Adenosylmethioninamine + CO2 (R00178, EC 4.1.1.50). Catalysed by S-adenosylmethionine decarboxylase: SD837_13860, SD837_20180.
* S-Adenosylmethioninamine => 5'-Methylthioadenosine. S-Adenosylmethioninamine + Putrescine <=> 5'-Methylthioadenosine + Spermidine (R01920, EC 2.5.1.16). Catalysed by spermidine synthase: SD837_20170.
* 5'-Methylthioadenosine => S-Methyl-5-thio-D-ribose 1-phosphate. 5'-Methylthioadenosine + Orthophosphate <=> Adenine + S-Methyl-5-thio-D-ribose 1-phosphate (R01402, EC 2.4.2.28). Catalysed by purine-nucleoside/S-methyl-5'-thioadenosine phosphorylase / adenosine deaminase: pgeF (SD837_11045).
* S-Methyl-5-thio-D-ribose 1-phosphate <=> S-Methyl-5-thio-D-ribulose 1-phosphate (R04420, EC 5.3.1.23). Catalysed by methylthioribose-1-phosphate isomerase: mtnA (SD837_15720).
* 5'-Methylthioadenosine => 5'-S-Methyl-5'-thioinosine. 5'-Methylthioadenosine + H2O <=> 5'-S-Methyl-5'-thioinosine + Ammonia (R09660, EC 3.5.4.31). Catalysed by 5-methylthioadenosine/S-adenosylhomocysteine deaminase: SD837_08905, SD837_11095.
* L-Aspartate 4-semialdehyde => L-Homocysteine. Hydrogen sulfide + L-Aspartate 4-semialdehyde + 2 Reduced ferredoxin + 2 H+ <=> L-Homocysteine + H2O + 2 Oxidized ferredoxin (R12505, EC 2.8.1.16). Catalysed by L-aspartate semialdehyde sulfurtransferase: SD837_16040; L-aspartate semialdehyde sulfurtransferase ferredoxin: SD837_01470.
* S-Inosyl-L-homocysteine => S-Adenosyl-L-homocysteine. S-Adenosyl-L-homocysteine + H2O <=> S-Inosyl-L-homocysteine + Ammonia (R00193, EC 3.5.4.28). Catalysed by 5-methylthioadenosine/S-adenosylhomocysteine deaminase: SD837_08905, SD837_11095.
* O-Acetyl-L-homoserine => L-Homocysteine. O-Acetyl-L-homoserine + Thiosulfate + Thioredoxin + H+ <=> L-Homocysteine + Sulfite + Thioredoxin disulfide + Acetate (R02026). Catalysed by cystathionine gamma-synthase: SD837_15205.
* O-Acetyl-L-homoserine => L-Cystathionine. O-Acetyl-L-homoserine + L-Cysteine <=> L-Cystathionine + Acetate (R03217, EC 2.5.1.48). Catalysed by cystathionine gamma-synthase: SD837_15205.
* O-Succinyl-L-homoserine => 2-Oxobutanoate. O-Succinyl-L-homoserine + H2O <=> 2-Oxobutanoate + Succinate + Ammonia (R00999, EC 2.5.1.48). Catalysed by cystathionine gamma-synthase: SD837_15205.
* 2-Oxobutanoate <=> (S)-2-Aminobutanoate. (S)-2-Aminobutanoate + 2-Oxoglutarate <=> 2-Oxobutanoate + L-Glutamate (R10991, EC 2.6.1.42). Catalysed by branched-chain amino acid aminotransferase: SD837_01575.
* O-Succinyl-L-homoserine => L-Homocysteine. O-Succinyl-L-homoserine + Hydrogen sulfide <=> L-Homocysteine + Succinate (R01288, EC 2.5.1.48). Catalysed by cystathionine gamma-synthase: SD837_15205.
* L-Cysteine <=> Pyruvate. L-Cysteine + H2O <=> Hydrogen sulfide + Pyruvate + Ammonia (R00782, EC 4.4.1.13). Catalysed by cysteine-S-conjugate beta-lyase: SD837_10395.
* 3-Sulfino-L-alanine => 3-Sulfinylpyruvate. 3-Sulfino-L-alanine + 2-Oxoglutarate <=> 3-Sulfinylpyruvate + L-Glutamate (R02619, EC 2.6.1.1). Catalysed by aspartate aminotransferase: SD837_05670; aspartate aminotransferase: SD837_18515.
* L-Cysteine <=> Mercaptopyruvate. L-Cysteine + 2-Oxoglutarate <=> Mercaptopyruvate + Glutamate (R00896, EC 2.6.1.1). Catalysed by aspartate aminotransferase: SD837_05670; aspartate aminotransferase: SD837_18515.
* L-Cysteate <=> 3-Sulfopyruvate. L-Cysteate + 2-Oxoglutarate <=> 3-Sulfopyruvate + L-Glutamate (R02433, EC 2.6.1.1). Catalysed by aspartate aminotransferase: SD837_05670; aspartate aminotransferase: SD837_18515.
* L-Cystine => Thiocysteine. L-Cystine + H2O <=> Pyruvate + Ammonia + Thiocysteine (R02408, EC 4.4.1.13). Catalysed by cysteine-S-conjugate beta-lyase: SD837_10395.
* O-Phospho-L-serine <=> 3-Phosphonooxypyruvate. O-Phospho-L-serine + 2-Oxoglutarate <=> 3-Phosphonooxypyruvate + L-Glutamate (R04173, EC 2.6.1.52). Catalysed by phosphoserine aminotransferase: serC (SD837_14205).
* 3-Phosphonooxypyruvate <=> 3-Phospho-D-glycerate. 3-Phospho-D-glycerate + NAD+ <=> 3-Phosphonooxypyruvate + NADH + H+ (R01513, EC 1.1.1.95). Catalysed by D-3-phosphoglycerate dehydrogenase / 2-oxoglutarate reductase: serA (SD837_10600), SD837_12025.
* O-Phospho-L-serine => L-Cysteine. O-Phospho-L-serine + Hydrogen sulfide <=> L-Cysteine + Orthophosphate (R07274, EC 2.5.1.47). Catalysed by cysteine synthase: cysK.
* (2R)-3-Sulfolactate <=> 3-Sulfopyruvate. (2R)-3-Sulfolactate + NAD+ <=> 3-Sulfopyruvate + NADH + H+ (R07136, EC 1.1.1.37). Catalysed by malate dehydrogenase: SD837_15940, mdh (SD837_18705).

This pathway is Cysteine and methionine metabolism - Candidatus Electrothrix scaldis.
KEGG pathway esd00270
Class: Metabolism > Amino acid metabolism

[Modules complete in this genome]
* Cysteine biosynthesis, serine => cysteine (M00021)
* Methionine degradation (M00035)
